Dimethylallyl diphosphate biosynthesis in Microbacterium oxydans

Class: Isoprenoid biosynthesis. Proteins placed by automatic annotation (unreviewed entries).

Sub-pathway: dimethylallyl diphosphate from (2E)-4-hydroxy-3-methylbutenyl diphosphate
Step 1 of 1: 4-hydroxy-3-methylbut-2-enyl diphosphate reductase (EC 1.17.7.4). Genes: ispH (RS83_03601, A0A0F0L5S3)
  isopentenyl diphosphate + 2 oxidized [2Fe-2S]-[ferredoxin] + H2O = (2E)-4-hydroxy-3-methylbut-2-enyl diphosphate + 2 reduced [2Fe-2S]-[ferredoxin] + 2 H(+) [RHEA:24488]
  dimethylallyl diphosphate + 2 oxidized [2Fe-2S]-[ferredoxin] + H2O = (2E)-4-hydroxy-3-methylbut-2-enyl diphosphate + 2 reduced [2Fe-2S]-[ferredoxin] + 2 H(+) [RHEA:24825]

Sub-pathway: dimethylallyl diphosphate from isopentenyl diphosphate
Step 1 of 1: isopentenyl-diphosphate Delta-isomerase (EC 5.3.3.2). Genes: idi (RS83_02224, A0A0F0L7S5)
  isopentenyl diphosphate = dimethylallyl diphosphate [RHEA:23284]
